Biosynthesis of maresins

Organism: Xenopus tropicalis
Source: Reactome R-XTR-9018682; GO: long-chain fatty acid biosynthetic process (GO:0042759)

Inferred computationally, by protein orthology, from the curated human pathway; names of forms and residue numbers follow that pathway's proteins.

PMID: 28630109, 25139562, 21839062, 25200603, 26545300, 20708099

Parent pathway: Biosynthesis of DHA-derived SPMs
Contains the pathways:
- Biosynthesis of maresin-like SPMs

Steps (the source gives no order):

Step 1. EPHX2 dimer hydrolyses 13(S),14(S)-epoxy-DHA to MaR2
Reaction: H2O + 13(S),14(S)-epoxy-DHA → MaR2
Compartment: cytosol
Catalyst: EPHX2 dimer, epoxide hydrolase activity (EC 3.3.2.10)
Where:
  13(S),14(S)-epoxy-DHA = (13S,14S)-epoxy-(4Z,7Z,9E,11E,16Z,19Z)-docosahexaenoate
  MaR2 = (13R,14S)-dihydroxy-(4Z,7Z,9E,11E,16Z,19Z)-docosahexaenoate
  EPHX2 dimer = complex of 2 EPHX2, 2 Mg2+
PMID: 25036362

Step 2. ALOX5 oxidises 14(S)-Hp-DHA to 7(S),14(S)-diHp-DHA
Reaction: 14(S)-Hp-DHA + O2 → 7(S),14(S)-diHp-DHA
Compartment: cytosol
Catalyst: ALOX5(1-674), oxidoreductase activity, acting on single donors with incorporation of molecular oxygen (EC 1.13)
Where:
  14(S)-Hp-DHA = (4Z,8E,10Z,12E,14S,16Z,19Z)-14-hydroperoxydocosahexaenoate
  7(S),14(S)-diHp-DHA = (7S,14S)-bis(hydroperoxy)-(4Z,8E,10Z,12E,16Z,19Z)-docosahexaenoic acid
PMID: 19103881

Members (sub-pathways included) (8): LOC100495359, XB5919979, alox5, cyp2h2, cyp3a4, cyp3a4.2, cyp3a5, ephx2